A KEGG organism pathway
Organism: Streptococcus uberis (Prokaryotes > Bacteria > Bacilli > Streptococcus)
Derived from the reference map by orthology, which does not show that the pathway is active here.

[Reaction sequence 1]
Step 1: Pyruvate + Thiamin diphosphate => 2-(alpha-Hydroxyethyl)thiamine diphosphate. Pyruvate + Thiamin diphosphate <=> 2-(alpha-Hydroxyethyl)thiamine diphosphate + CO2 (R00014, EC 1.2.4.1). Catalysed by pyruvate dehydrogenase E1 component subunit alpha: pdhA (SUB1103); pyruvate dehydrogenase E1 component subunit beta: pdhB (SUB1102).
Step 2: 2-(alpha-Hydroxyethyl)thiamine diphosphate + Enzyme N6-(lipoyl)lysine <=> [Dihydrolipoyllysine-residue acetyltransferase] S-acetyldihydrolipoyllysine + Thiamin diphosphate (R03270, EC 1.2.4.1). Catalysed by pyruvate dehydrogenase E1 component subunit alpha: pdhA; pyruvate dehydrogenase E1 component subunit beta: pdhB.
Step 3: [Dihydrolipoyllysine-residue acetyltransferase] S-acetyldihydrolipoyllysine => Acetyl-CoA + Enzyme N6-(dihydrolipoyl)lysine. Acetyl-CoA + Enzyme N6-(dihydrolipoyl)lysine <=> CoA + [Dihydrolipoyllysine-residue acetyltransferase] S-acetyldihydrolipoyllysine (R02569, EC 2.3.1.12). Catalysed by pyruvate dehydrogenase E2 component (dihydrolipoyllysine-residue acetyltransferase): pdhC (SUB1101).
Alternative to steps 1-3: Pyruvate => Acetyl-CoA. Pyruvate + CoA + NAD+ <=> Acetyl-CoA + CO2 + NADH + H+ (R00209, EC 1.2.1.104). Catalysed by pyruvate dehydrogenase E1 component subunit alpha: pdhA; pyruvate dehydrogenase E1 component subunit beta: pdhB; dihydrolipoyl dehydrogenase: acoL (SUB1100); pyruvate dehydrogenase E2 component (dihydrolipoyllysine-residue acetyltransferase): pdhC.
Step 4: Enzyme N6-(dihydrolipoyl)lysine <=> Enzyme N6-(lipoyl)lysine. Enzyme N6-(dihydrolipoyl)lysine + NAD+ <=> Enzyme N6-(lipoyl)lysine + NADH + H+ (R07618, EC 1.8.1.4). Catalysed by dihydrolipoyl dehydrogenase: acoL.

[Further reactions]
Dihydrolipoylprotein <=> Lipoylprotein. Dihydrolipoylprotein + NAD+ <=> Lipoylprotein + NADH + H+ (R03815, EC 1.8.1.4). Catalysed by dihydrolipoyl dehydrogenase: acoL.
(R)-Lipoate => Lipoyl-AMP. ATP + (R)-Lipoate <=> Diphosphate + Lipoyl-AMP (R07770, EC 6.3.1.20). Catalysed by lipoate---protein ligase: SUB1098.
Octanoic acid => [Lipoyl-carrier protein E2]-N6-octanoyl-L-lysine. ATP + Octanoic acid + Lipoyl-carrier protein E2 <=> [Lipoyl-carrier protein E2]-N6-octanoyl-L-lysine + AMP + Diphosphate (R12429, EC 6.3.1.20). Catalysed by lipoate---protein ligase: SUB1098.
(R)-Lipoate => Lipoylprotein. ATP + (R)-Lipoate + Glycine cleavage system H <=> Lipoylprotein + AMP + Diphosphate (R12433, EC 6.3.1.20). Catalysed by lipoate---protein ligase: SUB1098.
Dihydrolipoate => Dihydrolipoyl-AMP. ATP + Dihydrolipoate <=> Dihydrolipoyl-AMP + Diphosphate (R12434). Catalysed by lipoate---protein ligase: SUB1098.
(R)-Lipoate => Enzyme N6-(lipoyl)lysine. ATP + (R)-Lipoate + Lipoyl-carrier protein E2 <=> Enzyme N6-(lipoyl)lysine + AMP + Diphosphate (R12449, EC 6.3.1.20). Catalysed by lipoate---protein ligase: SUB1098.

Name of this pathway: Lipoic acid metabolism - Streptococcus uberis
KEGG pathway sub00785
Class: Metabolism > Metabolism of cofactors and vitamins

[Modules complete in this genome]
Pyruvate oxidation, pyruvate => acetyl-CoA (M00307)
